# Protein homeostasis > ubiquitin-proteasome system > membrane-associated protein degradation > ER-associated protein degradation (ERAD) > substrate processing > deglycosylating peptide:N-glycanase (PNG1)

Organism: Petunia axillaris
Source: MapMan bin assignment (PLAZA 5.0)

Genes assigned to this bin (1):
- Peaxi162Scf00282g00225

Identifier: 19.2.4.2.3.4
Parent bin: Protein homeostasis > ubiquitin-proteasome system > membrane-associated protein degradation > ER-associated protein degradation (ERAD) > substrate processing
